Target: KIR3DL1
Organism: Homo sapiens
Evidence: text mining, prediction, high-throughput screens or automatic expansion of pathway diagrams; not curated as such by hand
Identifier: P43629
Protein name: Killer cell immunoglobulin-like receptor 3DL1

Text-mined or predicted regulation:
1. ATF5 (Cyclic AMP-dependent transcription factor ATF-5) induces transcription of KIR3DL1 [ExTRI; PMID 24379400]
2. ELF1 (ETS-related transcription factor Elf-1) induces transcription of KIR3DL1 [ExTRI; PMID 12244166]
3. FOS (Protein c-Fos) induces transcription of KIR3DL1 [ExTRI; PMID 2111020]
4. MYC (Myc proto-oncogene protein) induces transcription of KIR3DL1 [ExTRI; PMID 18987359]
5. NFKB1 complex induces transcription of KIR3DL1 [ExTRI; PMID 17391980]
6. NFKB1+NFKB2 complex induces transcription of KIR3DL1 [ExTRI; PMID 17391980]
7. NFKB1+REL complex induces transcription of KIR3DL1 [ExTRI; PMID 17391980]
8. NFKB1+RELA complex induces transcription of KIR3DL1 [ExTRI; PMID 17391980]
9. NFKB1+RELB complex induces transcription of KIR3DL1 [ExTRI; PMID 17391980]
10. NFKB2 complex induces transcription of KIR3DL1 [ExTRI; PMID 17391980]
11. NFKB2+REL complex induces transcription of KIR3DL1 [ExTRI; PMID 17391980]
12. NFKB2+RELA complex induces transcription of KIR3DL1 [ExTRI; PMID 17391980]
13. NFKB2+RELB complex induces transcription of KIR3DL1 [ExTRI; PMID 17391980]
14. REL complex induces transcription of KIR3DL1 [ExTRI; PMID 17391980]
15. RELA complex induces transcription of KIR3DL1 [ExTRI; PMID 17391980]
16. RELA+RELB complex induces transcription of KIR3DL1 [ExTRI; PMID 17391980]
17. RELB complex induces transcription of KIR3DL1 [ExTRI; PMID 17391980]
18. REL+RELA complex induces transcription of KIR3DL1 [ExTRI; PMID 17391980]
19. REL+RELB complex induces transcription of KIR3DL1 [ExTRI; PMID 17391980]